Cell cycle organisation > DNA replication > preinitiation > origin recognition complex > component ORC1
Chlamydomonas reinhardtii, MapMan bin assignment (PLAZA 5.0)

Identifier: 13.2.1.1.1
Parent bin: Cell cycle organisation > DNA replication > preinitiation > origin recognition complex

Genes assigned to this bin (1):
- CHLRE_10g455600v5 (uncharacterized protein)
